Organism: Carpinus fangiana
Source: MapMan bin assignment (PLAZA 5.0)

Dolichol-phosphate biosynthesis (3):
Cfa010344, Cfa011689, Cfa026928

DPMS dolichol-phosphate-mannose synthase complex (3):
Cfa014082, Cfa026140, Cfa000095

Dolichol-phosphate-glucose synthase (2):
Cfa024819, Cfa001475

Oligosaccharide precursor assembly (17):
Cfa025499, Cfa019935, Cfa005950, Cfa000981, Cfa001301, Cfa006553, Cfa025275, Cfa024885, Cfa025118, Cfa022018, Cfa017272, Cfa015491, Cfa019573, Cfa025278, Cfa008145, Cfa025624, Cfa016754

Oligosaccharyl transferase (OST) complex (9):
Cfa013046, Cfa001652, Cfa025165, Cfa003201, Cfa017836, Cfa014123, Cfa012506, Cfa000266, Cfa021458

Complex maturation (13):
Cfa008974, Cfa004534, Cfa007480, Cfa002191, Cfa002139, Cfa013840, Cfa024667, Cfa005368, Cfa005369, Cfa020245, Cfa009535, Cfa014228, Cfa009333

Paucimannosidic formation (6):
Cfa001334 Cfa005053 Cfa010693 Cfa001539 Cfa025154 Cfa002310

MapMan bin: Protein modification > glycosylation > N-linked glycosylation
Identifier: 18.1.1
Parent bin: Protein modification > glycosylation
Child terms with annotated genes: Protein modification > glycosylation > N-linked glycosylation > dolichol-phosphate biosynthesis (3); Protein modification > glycosylation > N-linked glycosylation > DPMS dolichol-phosphate-mannose synthase complex (3); Protein modification > glycosylation > N-linked glycosylation > dolichol-phosphate-glucose synthase (ALG5) (2); Protein modification > glycosylation > N-linked glycosylation > dolichol-phosphate-linked oligosaccharide precursor assembly (17); Protein modification > glycosylation > N-linked glycosylation > oligosaccharyl transferase (OST) complex (9); Protein modification > glycosylation > N-linked glycosylation > complex N-glycan maturation (13); Protein modification > glycosylation > N-linked glycosylation > paucimannosidic N-glycan formation (6)
